XMP biosynthesis via de novo pathway in Micromonospora zingiberis

Class: Purine metabolism. Proteins placed by automatic annotation (unreviewed entries).

Sub-pathway: XMP from IMP
Step 1 of 1: IMP dehydrogenase (EC 1.1.1.205). Genes: guaB (E0H26_11270, A0A4R0GP96)
  IMP + NAD(+) + H2O = XMP + NADH + H(+) [RHEA:11708]
